Valine, leucine and isoleucine degradation - Desulfuromonas sp. DDH964
KEGG pathway deu00280
Organism: Desulfuromonas sp. DDH964 (Prokaryotes > Bacteria > Thermodesulfobacteriota > Desulfuromonas)
Genes are placed on KEGG's reference pathway by orthology. The organism may not use every step.
Class: Metabolism > Amino acid metabolism

Leucine degradation, leucine => acetoacetate + acetyl-CoA (module M00036, partly present):
Step 1: L-Leucine <=> 4-Methyl-2-oxopentanoate. L-Leucine + 2-Oxoglutarate <=> 4-Methyl-2-oxopentanoate + L-Glutamate (R01090, EC 2.6.1.42). Catalysed by branched-chain amino acid aminotransferase: DBW_0791.
Step 2: 4-Methyl-2-oxopentanoate + Enzyme N6-(lipoyl)lysine => [Dihydrolipoyllysine-residue (2-methylpropanoyl)transferase] S-(3-methylbutanoyl)dihydrolipoyllysine. Reaction R07601 then R07602. No gene is listed for this step.
Step 3: [Dihydrolipoyllysine-residue (2-methylpropanoyl)transferase] S-(3-methylbutanoyl)dihydrolipoyllysine => 3-Methylbutanoyl-CoA + Enzyme N6-(dihydrolipoyl)lysine. Reaction R04097. No gene is listed for this step.
Step 4: Enzyme N6-(dihydrolipoyl)lysine => Enzyme N6-(lipoyl)lysine. Enzyme N6-(dihydrolipoyl)lysine + NAD+ <=> Enzyme N6-(lipoyl)lysine + NADH + H+ (R07618, EC 1.8.1.4). Catalysed by dihydrolipoyl dehydrogenase: DBW_1236.
Step 5: From the product of step 3: 3-Methylbutanoyl-CoA => 3-Methylcrotonyl-CoA. 3-Methylbutanoyl-CoA + FAD <=> 3-Methylcrotonyl-CoA + FADH2 (R04095, EC 1.3.8.4). Catalysed by isovaleryl-CoA dehydrogenase: acdA_2 (DBW_0050).
Step 6: 3-Methylcrotonyl-CoA => 3-Methylglutaconyl-CoA. ATP + 3-Methylcrotonyl-CoA + HCO3- <=> ADP + Orthophosphate + 3-Methylglutaconyl-CoA (R04138, EC 6.4.1.4). Catalysed by 3-methylcrotonyl-CoA carboxylase alpha subunit: DBW_0055; 3-methylcrotonyl-CoA carboxylase beta subunit: DBW_0053.
Step 7: 3-Methylglutaconyl-CoA <=> (S)-3-Hydroxy-3-methylglutaryl-CoA. (S)-3-Hydroxy-3-methylglutaryl-CoA <=> 3-Methylglutaconyl-CoA + H2O (R02085, EC 4.2.1.18). Catalysed by methylglutaconyl-CoA hydratase: DBW_0054.
Step 8: (S)-3-Hydroxy-3-methylglutaryl-CoA => Acetoacetate. (S)-3-Hydroxy-3-methylglutaryl-CoA <=> Acetyl-CoA + Acetoacetate (R01360, EC 4.1.3.4). Catalysed by hydroxymethylglutaryl-CoA lyase: DBW_0056.

Propanoyl-CoA metabolism, propanoyl-CoA => succinyl-CoA (module M00741, partly present):
Step 1: Propanoyl-CoA => (S)-Methylmalonyl-CoA. Reaction R01859. No gene is listed for this step.
Step 2: (S)-Methylmalonyl-CoA <=> (R)-Methylmalonyl-CoA. (R)-Methylmalonyl-CoA <=> (S)-Methylmalonyl-CoA (R02765, EC 5.1.99.1). Catalysed by methylmalonyl-CoA/ethylmalonyl-CoA epimerase: DBW_3608.
Step 3: (R)-Methylmalonyl-CoA <=> Succinyl-CoA (R00833, EC 5.4.99.2). Catalysed by methylmalonyl-CoA mutase: DBW_3610.

Further reactions:
(S)-2-Methylbutanoyl-CoA => 2-Methylbut-2-enoyl-CoA. (S)-2-Methylbutanoyl-CoA + Acceptor <=> 2-Methylbut-2-enoyl-CoA + Reduced acceptor (R03172, EC 1.3.8.1). Catalysed by butyryl-CoA dehydrogenase: acdA_1 (DBW_0048).
2-Methylbut-2-enoyl-CoA => (2S,3S)-3-Hydroxy-2-methylbutanoyl-CoA. (2S,3S)-3-Hydroxy-2-methylbutanoyl-CoA <=> 2-Methylbut-2-enoyl-CoA + H2O (R04204, EC 4.2.1.17). Catalysed by 3-hydroxyacyl-CoA dehydrogenase / enoyl-CoA hydratase / 3-hydroxybutyryl-CoA epimerase: DBW_2391.
(2S,3S)-3-Hydroxy-2-methylbutanoyl-CoA <=> 2-Methylacetoacetyl-CoA. (2S,3S)-3-Hydroxy-2-methylbutanoyl-CoA + NAD+ <=> 2-Methylacetoacetyl-CoA + NADH + H+ (R04203, EC 1.1.1.35). Catalysed by 3-hydroxyacyl-CoA dehydrogenase / enoyl-CoA hydratase / 3-hydroxybutyryl-CoA epimerase: DBW_2391.
2-Methylacetoacetyl-CoA => Propanoyl-CoA + Acetyl-CoA. Propanoyl-CoA + Acetyl-CoA <=> CoA + 2-Methylacetoacetyl-CoA (R00927, EC 2.3.1.16). Catalysed by acetyl-CoA acyltransferase: fadA (DBW_0443).
Acetyl-CoA <=> Acetoacetyl-CoA. 2 Acetyl-CoA <=> CoA + Acetoacetyl-CoA (R00238, EC 2.3.1.16, 2.3.1.9). Catalysed by acetyl-CoA C-acetyltransferase: thlA (DBW_0044), DBW_2392; acetyl-CoA acyltransferase: fadA.
2-Methylpropanoyl-CoA => 2-Methylprop-2-enoyl-CoA. 2-Methylpropanoyl-CoA + Acceptor <=> 2-Methylprop-2-enoyl-CoA + Reduced acceptor (R02661, EC 1.3.8.1). Catalysed by butyryl-CoA dehydrogenase: acdA_1.
2-Methylprop-2-enoyl-CoA => (S)-3-Hydroxyisobutyryl-CoA. 2-Methylprop-2-enoyl-CoA + H2O <=> (S)-3-Hydroxyisobutyryl-CoA (R04224, EC 4.2.1.17). Catalysed by 3-hydroxyacyl-CoA dehydrogenase / enoyl-CoA hydratase / 3-hydroxybutyryl-CoA epimerase: DBW_2391.
(S)-3-Hydroxyisobutyrate <=> (S)-Methylmalonate semialdehyde. (S)-3-Hydroxyisobutyrate + NAD+ <=> (S)-Methylmalonate semialdehyde + NADH + H+ (R05066, EC 1.1.1.31). Catalysed by 3-hydroxyisobutyrate dehydrogenase: DBW_3320.
3-Methylcrotonyl-CoA <=> 3-Hydroxyisovaleryl-CoA. 3-Hydroxyisovaleryl-CoA <=> 3-Methylcrotonyl-CoA + H2O (R04137, EC 4.2.1.17). Catalysed by 3-hydroxyacyl-CoA dehydrogenase / enoyl-CoA hydratase / 3-hydroxybutyryl-CoA epimerase: DBW_2391.
Acetoacetate <=> Acetoacetyl-CoA. Succinyl-CoA + Acetoacetate <=> Succinate + Acetoacetyl-CoA (R00410, EC 2.8.3.5). Catalysed by 3-oxoacid CoA-transferase: scoA (DBW_3522).
L-Valine <=> 3-Methyl-2-oxobutanoic acid. L-Valine + 2-Oxoglutarate <=> 3-Methyl-2-oxobutanoic acid + L-Glutamate (R01214, EC 2.6.1.42). Catalysed by branched-chain amino acid aminotransferase: DBW_0791.
L-Isoleucine <=> (S)-3-Methyl-2-oxopentanoic acid. L-Isoleucine + 2-Oxoglutarate <=> (S)-3-Methyl-2-oxopentanoic acid + L-Glutamate (R02199, EC 2.6.1.42). Catalysed by branched-chain amino acid aminotransferase: DBW_0791.
